EMBL GEMs Gayadomonas joobiniege G7: Glycine and Serine Metabolism
Organism: Gayadomonas joobiniege G7
9 reactions and 9 genes.
The model file names no subsystems; reactions are grouped by the subsystem or pathway that their identifiers have in BiGG, VMH, KEGG or MetaCyc, so a group may be only a fragment of its pathway.

1. D-serine dehydrogenase
   NADP+ + D-Serine ⇌ 2-Aminomalonate semialdehyde + H+ + NADPH  (cytosol)
   Genes: WP_017445129.1

2. L-serine dehydrogenase, EC 1.1.1.276
   NADP+ + L-Serine ⇌ 2-Aminomalonate semialdehyde + H+ + NADPH  (cytosol)
   Genes: WP_017445129.1 or WP_017445923.1

3. Glycerate kinase, EC 2.7.1.31
   ATP + (R)-Glycerate → D-Glycerate 2-phosphate + ADP + H+  (cytosol)
   Genes: WP_017443787.1

4. Phosphoglycerate dehydrogenase, EC 1.1.1.95
   3-Phospho-D-glycerate + NAD+ → 3-Phosphohydroxypyruvate + H+ + NADH  (cytosol)
   Genes: WP_017443584.1

5. Phosphoserine transaminase, EC 2.6.1.52
   3-Phosphohydroxypyruvate + L-Glutamate → 2-Oxoglutarate + O-Phospho-L-serine  (cytosol)
   Genes: WP_017445244.1

6. Phosphoserine phosphatase (L-serine), EC 3.1.3.3
   H2O + O-Phospho-L-serine → Phosphate + L-Serine  (cytosol)
   Genes: WP_017443601.1 or WP_017445475.1

7. Glycine hydroxymethyltransferase, reversible, EC 2.1.2.1
   L-Serine + 5,6,7,8-Tetrahydrofolate ⇌ Glycine + H2O + 5,10-Methylenetetrahydrofolate  (cytosol)
   Genes: WP_017444823.1

8. L-serine deaminase, EC 4.3.1.19
   L-Serine → Ammonium + Pyruvate  (cytosol)
   Genes: WP_017443933.1

9. L-threonine dehydrogenase, EC 1.1.1.103
   NAD+ + L-Threonine → L-2-Amino-3-oxobutanoate + H+ + NADH  (cytosol)

Genes: WP_017445129.1, WP_017444823.1, WP_017443787.1, WP_017445923.1, WP_017443584.1, WP_017445244.1, WP_017443601.1, WP_017445475.1, WP_017443933.1